One subsystem of EMBL GEMs Colwellia marinimaniae MTCD1, a genome-scale metabolic model of Colwellia marinimaniae MTCD1: 8 reactions and 11 genes.
The model file names no subsystems; reactions are grouped by the subsystem or pathway that their identifiers have in BiGG, VMH, KEGG or MetaCyc, so a group may be only a fragment of its pathway.

1. Alanine racemase, EC 5.1.1.1
   L-Alanine ⇌ D-Alanine  (cytosol)
   Genes: WP_057180781.1

2. L-alanine transaminase, EC 2.6.1.2
   2-Oxoglutarate + L-Alanine ⇌ L-Glutamate + Pyruvate  (cytosol)
   Genes: WP_057180595.1

3. Aspartate transaminase, EC 2.6.1.1
   2-Oxoglutarate + L-Aspartate ⇌ L-Glutamate + Oxaloacetate  (cytosol)
   Genes: WP_057182770.1 or WP_057183383.1 or WP_082606438.1

4. E L-alanine-alpha-keto acid aminotransferase, EC 2.6.1.12
   L-Alanine + Oxaloacetate ⇌ L-Aspartate + Pyruvate  (cytosol)
   Genes: WP_057181198.1

5. Asparagine synthase (glutamine-hydrolysing), EC 6.3.5.4
   L-Aspartate + ATP + L-Glutamine + H2O → AMP + L-Asparagine + L-Glutamate + H+ + Diphosphate  (cytosol)
   Genes: WP_057180868.1 or WP_057183461.1

6. L-asparaginase, EC 3.5.1.38
   L-Asparagine + H2O → L-Aspartate + Ammonium  (cytosol)
   Genes: WP_057181004.1 or WP_057182908.1

7. L-aspartate oxidase, EC 1.4.3.2
   L-Aspartate + H2O + O2 → Hydrogen peroxide + Ammonium + Oxaloacetate  (cytosol)
   Genes: WP_057181932.1

8. L-asparaginase, EC 3.5.1.38
   L-Asparagine + H2O → L-Aspartate + Ammonium  (periplasm)
   Genes: WP_057181004.1

Genes: WP_057180781.1, WP_057180595.1, WP_057181004.1, WP_057182908.1, WP_057180868.1, WP_057183461.1, WP_057181932.1, WP_057182770.1, WP_057183383.1, WP_082606438.1, WP_057181198.1

Subsystem: Alanine and Aspartate Metabolism